Lipoprotein biosynthesis (diacylglyceryl transfer) in Dyadobacter luticola

Class: Protein modification. Proteins placed by automatic annotation (unreviewed entries).

Member: phosphatidylglycerol--prolipoprotein diacylglyceryl transferase (EC 2.5.1.145). Genes: lgt (FEN17_13615, A0A5R9KWG8)
  L-cysteinyl-[prolipoprotein] + a 1,2-diacyl-sn-glycero-3-phospho-(1'-sn-glycerol) = an S-1,2-diacyl-sn-glyceryl-L-cysteinyl-[prolipoprotein] + sn-glycerol 1-phosphate + H(+) [RHEA:56712]
